Glycolysis in Siphonobacter curvatus

Class: Carbohydrate degradation. Proteins placed by automatic annotation (unreviewed entries).

Sub-pathway: D-glyceraldehyde 3-phosphate and glycerone phosphate from D-glucose
Step 2 of 4: glucose-6-phosphate isomerase (EC 5.3.1.9). Genes: pgi (C5O19_07875, A0A2S7IP97)
  alpha-D-glucose 6-phosphate = beta-D-fructose 6-phosphate [RHEA:11816]
Step 3 of 4: 6-phosphofructokinase (EC 2.7.1.11). Genes: pfkA (C5O19_04710, A0A2S7IMJ5)
  beta-D-fructose 6-phosphate + ATP = beta-D-fructose 1,6-bisphosphate + ADP + H(+) [RHEA:16109]
Step 4 of 4: fructose-bisphosphate aldolase (EC 4.1.2.13). Genes: fbaA (C5O19_17400, A0A2S7IIM3)
  beta-D-fructose 1,6-bisphosphate = D-glyceraldehyde 3-phosphate + dihydroxyacetone phosphate [RHEA:14729]

Sub-pathway: D-glyceraldehyde 3-phosphate from glycerone phosphate
Step 1 of 1: triose-phosphate isomerase (EC 5.3.1.1). Genes: tpiA (C5O19_14510, A0A2S7IST0)
  D-glyceraldehyde 3-phosphate = dihydroxyacetone phosphate [RHEA:18585]

Sub-pathway: pyruvate from D-glyceraldehyde 3-phosphate
Step 2 of 5: phosphoglycerate kinase (EC 2.7.2.3). Genes: pgk (C5O19_06430, A0A2S7INP8)
  (2R)-3-phosphoglycerate + ATP = (2R)-3-phospho-glyceroyl phosphate + ADP [RHEA:14801]
Step 3 of 5: phosphoglycerate mutase (2,3-diphosphoglycerate-dependent) (EC 5.4.2.11); phosphoglycerate mutase (2,3-diphosphoglycerate-independent) (EC 5.4.2.12). Genes: gpmI (C5O19_17445, A0A2S7IIB9), gpmA (C5O19_10570, A0A2S7IQN1)
  (2R)-2-phosphoglycerate = (2R)-3-phosphoglycerate [RHEA:15901]
Step 4 of 5: phosphopyruvate hydratase (EC 4.2.1.11). Genes: eno (C5O19_17460, A0A2S7IIQ6)
  (2R)-2-phosphoglycerate = phosphoenolpyruvate + H2O [RHEA:10164]
Step 5 of 5: pyruvate kinase (EC 2.7.1.40). Genes: pyk (C5O19_02190, A0A2S7ITB7)
  pyruvate + ATP = phosphoenolpyruvate + ADP + H(+) [RHEA:18157]
